Dimethylallyl diphosphate biosynthesis in Allomyces macrogynus ATCC 38327

Class: Isoprenoid biosynthesis. Proteins placed by automatic annotation (unreviewed entries).

Sub-pathway: dimethylallyl diphosphate from isopentenyl diphosphate
Step 1 of 1: isopentenyl-diphosphate Delta-isomerase (EC 5.3.3.2). Genes: AMAG_09053 (A0A0L0SNC2), AMAG_11994 (A0A0L0SYR7)
  isopentenyl diphosphate = dimethylallyl diphosphate [RHEA:23284]
